Organism: Glycine soja
Source: PlantRegMap
Method: promoter scan with the factor's binding motif, no further support

Genes with the motif in their promoter (358):
glysoja_000132, glysoja_000237, glysoja_000369, glysoja_000453, glysoja_000459, glysoja_000491, glysoja_000967, glysoja_001044, glysoja_001109, glysoja_001135, glysoja_001181, glysoja_001361, glysoja_001462, glysoja_001551, glysoja_001626, glysoja_001677, glysoja_001722, glysoja_001826, glysoja_001902, glysoja_001972, glysoja_002430, glysoja_002736, glysoja_002898, glysoja_002923, glysoja_002936,
glysoja_002957, glysoja_002958, glysoja_003044, glysoja_003051, glysoja_003214, glysoja_003319, glysoja_003338, glysoja_003367, glysoja_003807, glysoja_003912, glysoja_004063, glysoja_004130, glysoja_004218, glysoja_004372, glysoja_004554, glysoja_004588, glysoja_004616, glysoja_004618, glysoja_004619, glysoja_004841, glysoja_004998, glysoja_005044, glysoja_005058, glysoja_005188, glysoja_005204,
glysoja_005211, glysoja_005221, glysoja_005271, glysoja_005286, glysoja_005541, glysoja_005698, glysoja_006094, glysoja_006465, glysoja_006731, glysoja_006915, glysoja_007013, glysoja_007193, glysoja_007264, glysoja_007686, glysoja_007721, glysoja_007812, glysoja_007853, glysoja_007934, glysoja_008282, glysoja_008351, glysoja_008384, glysoja_008434, glysoja_008589, glysoja_008949, glysoja_009134,
glysoja_009457, glysoja_009758, glysoja_010261, glysoja_010882, glysoja_010910, glysoja_010944, glysoja_011366, glysoja_011399, glysoja_011476, glysoja_011549, glysoja_011671, glysoja_011683, glysoja_011721, glysoja_011733, glysoja_011768, glysoja_011781, glysoja_011910, glysoja_012131, glysoja_012141, glysoja_012473, glysoja_012573, glysoja_012807, glysoja_012813, glysoja_012818, glysoja_012939,
glysoja_012967, glysoja_013357, glysoja_013858, glysoja_014285, glysoja_014491, glysoja_014494, glysoja_014549, glysoja_014756, glysoja_014826, glysoja_015028, glysoja_015043, glysoja_015068, glysoja_015397, glysoja_015413, glysoja_015472, glysoja_015739, glysoja_015959, glysoja_016289, glysoja_016293, glysoja_016380, glysoja_016430, glysoja_016471, glysoja_016525, glysoja_016738, glysoja_016743,
glysoja_016812, glysoja_016980, glysoja_017338, glysoja_017412, glysoja_017419, glysoja_017447, glysoja_017653, glysoja_017958, glysoja_018075, glysoja_018190, glysoja_018384, glysoja_018419, glysoja_018484, glysoja_018641, glysoja_019251, glysoja_019281, glysoja_019394, glysoja_019884, glysoja_020598, glysoja_020633, glysoja_020762, glysoja_020987, glysoja_021054, glysoja_021421, glysoja_021559,
glysoja_021591, glysoja_021595, glysoja_021768, glysoja_021769, glysoja_021824, glysoja_021919, glysoja_022080, glysoja_022107, glysoja_022122, glysoja_022377, glysoja_022467, glysoja_022643, glysoja_022855, glysoja_022956, glysoja_023095, glysoja_023240, glysoja_023352, glysoja_023463, glysoja_023580, glysoja_023653, glysoja_024060, glysoja_024116, glysoja_024599, glysoja_024650, glysoja_025023,
glysoja_025275, glysoja_025547, glysoja_025569, glysoja_025843, glysoja_025889, glysoja_026225, glysoja_026306, glysoja_026424, glysoja_026455, glysoja_026643, glysoja_026644, glysoja_026645, glysoja_026676, glysoja_027322, glysoja_027478, glysoja_027481, glysoja_027650, glysoja_027966, glysoja_028080, glysoja_028478, glysoja_028532, glysoja_028564, glysoja_028611, glysoja_028750, glysoja_028790,
glysoja_029298, glysoja_029345, glysoja_029407, glysoja_029417, glysoja_029485, glysoja_029558, glysoja_029751, glysoja_029782, glysoja_030158, glysoja_030321, glysoja_030869, glysoja_030909, glysoja_030915, glysoja_030916, glysoja_030963, glysoja_031215, glysoja_031313, glysoja_031529, glysoja_031684, glysoja_031854, glysoja_031998, glysoja_032730, glysoja_032769, glysoja_032805, glysoja_032855,
glysoja_032967, glysoja_032975, glysoja_032980, glysoja_033106, glysoja_033324, glysoja_033421, glysoja_033653, glysoja_033843, glysoja_033957, glysoja_034371, glysoja_034389, glysoja_034549, glysoja_035024, glysoja_035258, glysoja_035506, glysoja_035788, glysoja_035867, glysoja_035950, glysoja_035958, glysoja_036150, glysoja_036342, glysoja_036478, glysoja_036698, glysoja_036826, glysoja_036897,
glysoja_036919, glysoja_036961, glysoja_037017, glysoja_037100, glysoja_037163, glysoja_037476, glysoja_037494, glysoja_037524, glysoja_037670, glysoja_037818, glysoja_037967, glysoja_038125, glysoja_038160, glysoja_038206, glysoja_038509, glysoja_038670, glysoja_038842, glysoja_038881, glysoja_038912, glysoja_038923, glysoja_038954, glysoja_039112, glysoja_039410, glysoja_039611, glysoja_039631,
glysoja_039728, glysoja_039844, glysoja_039922, glysoja_040011, glysoja_040414, glysoja_040711, glysoja_040756, glysoja_040771, glysoja_040959, glysoja_041161, glysoja_041252, glysoja_041446, glysoja_041718, glysoja_041747, glysoja_041795, glysoja_041801, glysoja_042076, glysoja_042229, glysoja_042346, glysoja_042349, glysoja_042589, glysoja_042591, glysoja_042837, glysoja_043020, glysoja_043058,
glysoja_043150, glysoja_043282, glysoja_043358, glysoja_043952, glysoja_043968, glysoja_043981, glysoja_044256, glysoja_044341, glysoja_044634, glysoja_044932, glysoja_044990, glysoja_045027, glysoja_045171, glysoja_045243, glysoja_045395, glysoja_045475, glysoja_045544, glysoja_045587, glysoja_045708, glysoja_045882, glysoja_045966, glysoja_046244, glysoja_046448, glysoja_046451, glysoja_046483,
glysoja_046612, glysoja_046714, glysoja_046812, glysoja_046832, glysoja_046915, glysoja_047039, glysoja_047093, glysoja_047107, glysoja_047348, glysoja_047852, glysoja_047922, glysoja_047971, glysoja_048200, glysoja_048204, glysoja_048425, glysoja_048559, glysoja_048634, glysoja_048645, glysoja_048813, glysoja_049282, glysoja_049414, glysoja_049493, glysoja_049509, glysoja_049631, glysoja_049672,
glysoja_049871, glysoja_049878, glysoja_049940, glysoja_050141, glysoja_050169, glysoja_050282, glysoja_050328, glysoja_050335

Regulon: glysoja_029562 targets
